EMBL GEMs Ochrobactrum pseudogrignonense K8: Aromatic Compounds Degradation, B Ketoadipate pathway
Organism: Ochrobactrum pseudogrignonense K8
7 reactions and 5 genes.
The model file names no subsystems; reactions are grouped by the subsystem or pathway that their identifiers have in BiGG, VMH, KEGG or MetaCyc, so a group may be only a fragment of its pathway.

1. Benzoate 1,2-dioxygenase (BZ12DOX), EC 1.14.12.10
   H+ + Nicotinamide adenine dinucleotide - reduced + O2 + Benzoate → Nicotinamide adenine dinucleotide + Cis-1,2-Dihydroxycyclohexa-3,5-diene-1-carboxylate  (cytosol)

2. 1,2-dihydrodihydroxybenzoate dehydrogenase (BZDIOLDH), EC 1.3.1.25
   Nicotinamide adenine dinucleotide + Cis-1,2-Dihydroxycyclohexa-3,5-diene-1-carboxylate → CO2 + Nicotinamide adenine dinucleotide - reduced + Catechol  (cytosol)
   Genes: WP_064322717.1

3. Catechol 1,2-dioxygenase; (CATDOX), EC 1.13.11.1
   O2 + Catechol → 2 H+ + Cis,cis-Muconate  (cytosol)

4. Muconate cycloisomerase (MUCCYCI), EC 5.5.1.1
   H+ + Cis,cis-Muconate ⇌ Mucolactone  (cytosol)
   Genes: WP_064320113.1

5. Mucolactone isomerase (MUCLI), EC 5.3.3.4
   Mucolactone ⇌ 5-Oxo-4,5-dihydrofuran-2-acetate  (cytosol)

6. 3-oxoadipate enol-lactone hydrolase (OXOAEL), EC 3.1.1.24
   H2O + 5-Oxo-4,5-dihydrofuran-2-acetate → H+ + 3-Oxoadipate  (cytosol)
   Genes: WP_064322310.1

7. 3-oxoadipate CoA-transferase (3OADPCOAT), EC 2.8.3.6
   Succinyl-CoA + 3-Oxoadipate → 3-Oxoadipyl-CoA + Succinate  (cytosol)
   Genes: WP_064322930.1 and WP_064322931.1

Genes: WP_064322930.1, WP_064322931.1, WP_064322717.1, WP_064320113.1, WP_064322310.1